# Peptidoglycan biosynthesis - Yimella sp. cx-51
KEGG pathway yim00550
Organism: Yimella sp. cx-51 (Prokaryotes > Bacteria > Actinomycetota > Yimella)
Genes are placed on KEGG's reference pathway by orthology. The organism may not use every step.
Class: Metabolism > Glycan biosynthesis and metabolism

Peptidoglycan is a macromolecule made of long aminosugar strands cross-linked by short peptides. It forms the cell wall in bacteria surrounding the cytoplasmic membrane. The glycan strands are typically comprised of repeating N-acetylglucosamine (GlcNAc) and N-acetylmuramic acid (MurNAc) disaccharides. Each MurNAc is linked to a peptide of three to five amino acid residues. Disaccharide subunits are first assembled on the cytoplasmic side of the bacterial membrane on a polyisoprenoid anchor (lipid I and II). Polymerization of disaccharide subunits by transglycosylases and cross-linking of glycan strands by transpeptidases occur on the other side of the membrane. Bacterial cell wall biosynthesis inhibitors form a major class of antibiotics.

Reactions:
- UDP-N-acetyl-alpha-D-glucosamine => UDP-N-acetyl-3-(1-carboxyvinyl)-D-glucosamine. Phosphoenolpyruvate + UDP-N-acetyl-alpha-D-glucosamine <=> UDP-N-acetyl-3-(1-carboxyvinyl)-D-glucosamine + Orthophosphate (R00660, EC 2.5.1.7). Catalysed by UDP-N-acetylglucosamine 1-carboxyvinyltransferase: J5M86_08555.
- UDP-N-acetyl-3-(1-carboxyvinyl)-D-glucosamine => UDP-N-acetylmuramate. UDP-N-acetylmuramate + NAD+ <=> UDP-N-acetyl-3-(1-carboxyvinyl)-D-glucosamine + NADH + H+ (R03191, EC 1.3.1.98). Catalysed by UDP-N-acetylmuramate dehydrogenase: J5M86_12035.
- UDP-N-acetylmuramate => UDP-N-acetylmuramoyl-L-alanine. ATP + UDP-N-acetylmuramate + L-Alanine <=> ADP + Orthophosphate + UDP-N-acetylmuramoyl-L-alanine (R03193, EC 6.3.2.8). Catalysed by UDP-N-acetylmuramate--alanine ligase: murC (J5M86_09190).
- UDP-N-acetylmuramoyl-L-alanine => UDP-N-acetylmuramoyl-L-alanyl-D-glutamate. ATP + UDP-N-acetylmuramoyl-L-alanine + D-Glutamate <=> ADP + Orthophosphate + UDP-N-acetylmuramoyl-L-alanyl-D-glutamate (R02783, EC 6.3.2.9). Catalysed by UDP-N-acetylmuramoylalanine--D-glutamate ligase: J5M86_09205.
- UDP-N-acetylmuramoyl-L-alanyl-gamma-D-glutamyl-L-lysine + D-Alanyl-D-alanine => UDPMurNAc(oyl-L-Ala-D-gamma-Glu-L-Lys-D-Ala-D-Ala). ATP + UDP-N-acetylmuramoyl-L-alanyl-gamma-D-glutamyl-L-lysine + D-Alanyl-D-alanine <=> ADP + Orthophosphate + UDPMurNAc(oyl-L-Ala-D-gamma-Glu-L-Lys-D-Ala-D-Ala) (R04573, EC 6.3.2.10). Catalysed by UDP-N-acetylmuramoyl-tripeptide--D-alanyl-D-alanine ligase: J5M86_09215.
- UDPMurNAc(oyl-L-Ala-D-gamma-Glu-L-Lys-D-Ala-D-Ala) + di-trans,poly-cis-Undecaprenyl phosphate => MurAc(oyl-L-Ala-D-gamma-Glu-L-Lys-D-Ala-D-Ala)-diphospho-undecaprenol. UDPMurNAc(oyl-L-Ala-D-gamma-Glu-L-Lys-D-Ala-D-Ala) + di-trans,poly-cis-Undecaprenyl phosphate <=> UMP + MurAc(oyl-L-Ala-D-gamma-Glu-L-Lys-D-Ala-D-Ala)-diphospho-undecaprenol (R05629, EC 2.7.8.13). Catalysed by phospho-N-acetylmuramoyl-pentapeptide-transferase: J5M86_09210.
- MurAc(oyl-L-Ala-D-gamma-Glu-L-Lys-D-Ala-D-Ala)-diphospho-undecaprenol => Undecaprenyl-diphospho-N-acetylmuramoyl-(N-acetylglucosamine)-L-alanyl-gamma-D-glutamyl-L-lysyl-D-alanyl-D-alanine. MurAc(oyl-L-Ala-D-gamma-Glu-L-Lys-D-Ala-D-Ala)-diphospho-undecaprenol + UDP-N-acetyl-alpha-D-glucosamine <=> Undecaprenyl-diphospho-N-acetylmuramoyl-(N-acetylglucosamine)-L-alanyl-gamma-D-glutamyl-L-lysyl-D-alanyl-D-alanine + UDP (R05662, EC 2.4.1.227). Catalysed by UDP-N-acetylglucosamine--N-acetylmuramyl-(pentapeptide) pyrophosphoryl-undecaprenol N-acetylglucosamine transferase: J5M86_09195.
- UDP-N-acetylmuramoyl-L-alanyl-D-glutamate => UDP-N-acetylmuramoyl-L-alanyl-gamma-D-glutamyl-meso-2,6-diaminopimelate. ATP + UDP-N-acetylmuramoyl-L-alanyl-D-glutamate + meso-2,6-Diaminoheptanedioate <=> ADP + Orthophosphate + UDP-N-acetylmuramoyl-L-alanyl-gamma-D-glutamyl-meso-2,6-diaminopimelate (R02788, EC 6.3.2.13). Catalysed by UDP-N-acetylmuramoyl-L-alanyl-D-glutamate--2,6-diaminopimelate ligase: J5M86_14565.
- UDP-N-acetylmuramoyl-L-alanyl-gamma-D-glutamyl-meso-2,6-diaminopimelate + D-Alanyl-D-alanine => UDP-N-acetylmuramoyl-L-alanyl-D-glutamyl-6-carboxy-L-lysyl-D-alanyl-D-alanine. ATP + UDP-N-acetylmuramoyl-L-alanyl-gamma-D-glutamyl-meso-2,6-diaminopimelate + D-Alanyl-D-alanine <=> ADP + Orthophosphate + UDP-N-acetylmuramoyl-L-alanyl-D-glutamyl-6-carboxy-L-lysyl-D-alanyl-D-alanine (R04617, EC 6.3.2.10). Catalysed by UDP-N-acetylmuramoyl-tripeptide--D-alanyl-D-alanine ligase: J5M86_09215.
- UDP-N-acetylmuramoyl-L-alanyl-D-glutamyl-6-carboxy-L-lysyl-D-alanyl-D-alanine + di-trans,poly-cis-Undecaprenyl phosphate => Undecaprenyl-diphospho-N-acetylmuramoyl-L-alanyl-D-glutamyl-meso-2,6-diaminopimeloyl-D-alanyl-D-alanine. UDP-N-acetylmuramoyl-L-alanyl-D-glutamyl-6-carboxy-L-lysyl-D-alanyl-D-alanine + di-trans,poly-cis-Undecaprenyl phosphate <=> UMP + Undecaprenyl-diphospho-N-acetylmuramoyl-L-alanyl-D-glutamyl-meso-2,6-diaminopimeloyl-D-alanyl-D-alanine (R05630, EC 2.7.8.13). Catalysed by phospho-N-acetylmuramoyl-pentapeptide-transferase: J5M86_09210.
- Undecaprenyl-diphospho-N-acetylmuramoyl-L-alanyl-D-glutamyl-meso-2,6-diaminopimeloyl-D-alanyl-D-alanine => Undecaprenyl-diphospho-N-acetylmuramoyl-(N-acetylglucosamine)-L-alanyl-D-glutamyl-meso-2,6-diaminopimeloyl-D-alanyl-D-alanine. Undecaprenyl-diphospho-N-acetylmuramoyl-L-alanyl-D-glutamyl-meso-2,6-diaminopimeloyl-D-alanyl-D-alanine + UDP-N-acetyl-alpha-D-glucosamine <=> Undecaprenyl-diphospho-N-acetylmuramoyl-(N-acetylglucosamine)-L-alanyl-D-glutamyl-meso-2,6-diaminopimeloyl-D-alanyl-D-alanine + UDP (R05032, EC 2.4.1.227). Catalysed by UDP-N-acetylglucosamine--N-acetylmuramyl-(pentapeptide) pyrophosphoryl-undecaprenol N-acetylglucosamine transferase: J5M86_09195.
- UDP-N-acetyl-3-(1-carboxyvinyl)-D-glucosamine => UDP-N-acetylmuramate. UDP-N-acetylmuramate + NADP+ <=> UDP-N-acetyl-3-(1-carboxyvinyl)-D-glucosamine + NADPH + H+ (R03192, EC 1.3.1.98). Catalysed by UDP-N-acetylmuramate dehydrogenase: J5M86_12035.
- D-Alanine <=> D-Alanyl-D-alanine. ATP + 2 D-Alanine <=> ADP + Orthophosphate + D-Alanyl-D-alanine (R01150, EC 6.3.2.4). Catalysed by D-alanine-D-alanine ligase: J5M86_04850.
- trans,trans-Farnesyl diphosphate => di-trans,poly-cis-Undecaprenyl diphosphate. trans,trans-Farnesyl diphosphate + 8 Isopentenyl diphosphate <=> di-trans,poly-cis-Undecaprenyl diphosphate + 8 Diphosphate (R06447, EC 2.5.1.31). Catalysed by undecaprenyl diphosphate synthase: J5M86_05840.
- di-trans,poly-cis-Undecaprenyl diphosphate => di-trans,poly-cis-Undecaprenyl phosphate. di-trans,poly-cis-Undecaprenyl diphosphate + H2O <=> di-trans,poly-cis-Undecaprenyl phosphate + Orthophosphate (R05627, EC 3.6.1.27). Catalysed by undecaprenyl-diphosphatase: J5M86_09850.

Other genes on the map:
- mrdA (J5M86_09790): penicillin-binding protein 2 [K05515; EC 3.4.16.4]
- J5M86_09220: penicillin-binding protein 2 [K03587; EC 3.4.16.4]
- J5M86_00180: penicillin-binding protein 2 [K05364]
- dacB (J5M86_02045): D-alanyl-D-alanine carboxypeptidase/D-alanyl-D-alanine-endopeptidase [K07259; EC 3.4.16.4, 3.4.21.-]
- J5M86_02400: M15 family metallopeptidase [K07260; EC 3.4.17.14]
